MapMan bin: Clade-specific metabolism > Rubiaceae > caffeine biosynthesis > caffeine synthase (CCS)
Species: Coffea canephora
Database: MapMan bin assignment (PLAZA 5.0)
Identifier: 30.2.1.3
Parent bin: Clade-specific metabolism > Rubiaceae > caffeine biosynthesis

Genes assigned to this bin (1):
- Cc01_g00720
